One subsystem of EMBL GEMs Weissella halotolerans DSM 20190, a genome-scale metabolic model of Weissella halotolerans DSM 20190: 4 reactions and 1 gene.
The model file names no subsystems; reactions are grouped by the subsystem or pathway that their identifiers have in BiGG, VMH, KEGG or MetaCyc, so a group may be only a fragment of its pathway.

1. 3-oxoadipate enol-lactone hydrolase, EC 3.1.1.24
   H2O + 5-Oxo-4,5-dihydrofuran-2-acetate → H+ + 3-Oxoadipate  (cytosol)
   Genes: WP_022791077.1

2. 3-oxoadipate CoA-transferase, EC 2.8.3.6
   Succinyl-CoA + 3-Oxoadipate → 3-Oxoadipyl-CoA + Succinate  (cytosol)

3. Protocatechuate 3 4 dioxygenase, EC 1.13.11.3
   O2 + 3,4-Dihydroxybenzoate → 2 H+ + Cis,cis-Butadiene-1,2,4-tricarboxylate  (cytosol)

4. MUCCY kt, EC 5.5.1.2
   H+ + Cis,cis-Butadiene-1,2,4-tricarboxylate → 4-Carboxymuconolactone  (cytosol)

Subsystem: Aromatic Compounds Degradation, B Ketoadipate pathway